Hexose metabolism in Lentilactobacillus hilgardii DSM 20176 = ATCC 8290

Class: Carbohydrate metabolism. Proteins placed by automatic annotation (unreviewed entries).

Member: maltose epimerase (EC 5.1.3.21). Genes: galM (HMPREF0519_0343, C0XGI2)
  alpha-maltose = beta-maltose [RHEA:21228]
